Organism: Streptomyces cahuitamycinicus. Proteins placed by automatic annotation (unreviewed entries).

Sub-pathway: (S)-dihydroorotate from bicarbonate
Step 1 of 3: carbamoyl-phosphate synthase (glutamine-hydrolyzing) (EC 6.3.5.5); glutaminase (EC 3.5.1.2). Genes: carA (C1J00_18300, A0A2N8TP56)
  hydrogencarbonate + L-glutamine + 2 ATP + H2O = carbamoyl phosphate + L-glutamate + 2 ADP + phosphate + 2 H(+) [RHEA:18633]
  L-glutamine + H2O = L-glutamate + NH4(+) [RHEA:15889]
Step 1 of 3: carbamoyl-phosphate synthase (glutamine-hydrolyzing) (EC 6.3.5.5); carbamoyl-phosphate synthase (ammonia) (EC 6.3.4.16). Genes: carB (C1J00_18295, A0A2N8TP49)
  hydrogencarbonate + L-glutamine + 2 ATP + H2O = carbamoyl phosphate + L-glutamate + 2 ADP + phosphate + 2 H(+) [RHEA:18633]
  hydrogencarbonate + NH4(+) + 2 ATP = carbamoyl phosphate + 2 ADP + phosphate + 2 H(+) [RHEA:18029]
Step 2 of 3: aspartate carbamoyltransferase (EC 2.1.3.2). Genes: pyrB (C1J00_18315, A0A2N8TP81)
  carbamoyl phosphate + L-aspartate = N-carbamoyl-L-aspartate + phosphate + H(+) [RHEA:20013]
Step 3 of 3: dihydroorotase (EC 3.5.2.3). Genes: pyrC (C1J00_18310, A0A2N8TP66)
  (S)-dihydroorotate + H2O = N-carbamoyl-L-aspartate + H(+) [RHEA:24296]

Sub-pathway: orotate from (S)-dihydroorotate (quinone route)
Step 1 of 1: dihydroorotate dehydrogenase (quinone) (EC 1.3.5.2). Genes: pyrD (C1J00_18290, A0A2N8TP44)
  (S)-dihydroorotate + a quinone = orotate + a quinol [RHEA:30187]

Sub-pathway: UMP from orotate
Step 1 of 2: orotate phosphoribosyltransferase (EC 2.4.2.10). Genes: pyrE (C1J00_40840, A0A2N8TCB2)
  orotidine 5'-phosphate + diphosphate = orotate + 5-phospho-alpha-D-ribose 1-diphosphate [RHEA:10380]
Step 2 of 2: orotidine-5'-phosphate decarboxylase (EC 4.1.1.23). Genes: pyrF (C1J00_18285, A0A2N8TP91)
  orotidine 5'-phosphate + H(+) = UMP + CO2 [RHEA:11596]

Pathway: UMP biosynthesis via de novo pathway (pyrimidine metabolism) in Streptomyces cahuitamycinicus.
